Na+-translocating Fd:NADH oxidoreductase in Desulfitobacterium hafniense Y51

Genome GCF_000010045.1 (Clostridia); 3 of 6 orthologous groups present.

- RnfB, Na+-translocating ferredoxin:NAD+ oxidoreductase RNF, RnfB subunit (COG2878; EC 7.2.1.2): DSY_RS16305 (WP_015945115.1, 383 aa), DSY_RS27795 (WP_080510946.1, 67 aa)
- RnfC, Na+-translocating ferredoxin:NAD+ oxidoreductase  RNF, RnfC subunit (COG4656; EC 7.2.1.2): DSY_RS02265 (WP_005810293.1, 451 aa), DSY_RS26510 (WP_011462297.1, 442 aa)
- RnfG, Na+-translocating ferredoxin:NAD+ oxidoreductase RNF, RnfG subunit (COG4659; EC 7.2.1.2): DSY_RS06635 (WP_005814565.1, 453 aa), DSY_RS16300 (WP_005816345.1, 480 aa), DSY_RS19770 (WP_242661949.1, 394 aa)
Not found in this genome: RnfA (COG4657), RnfD (COG4658), RnfE (COG4660)
